Organism: Azoarcus indigens. Proteins placed by automatic annotation (unreviewed entries).

Sub-pathway: phenylpyruvate from prephenate
Step 1 of 1: prephenate dehydratase (EC 4.2.1.51); chorismate mutase (EC 5.4.99.5). Genes: C7389_112110 (A0A4R6DVI7)
  prephenate + H(+) = 3-phenylpyruvate + CO2 + H2O [RHEA:21648]
  chorismate = prephenate [RHEA:13897]

Pathway: L-phenylalanine biosynthesis (amino-acid biosynthesis) in Azoarcus indigens.
